Glycolysis in Hymenobacter swuensis DY53

Class: Carbohydrate degradation. Proteins placed by automatic annotation (unreviewed entries).

Sub-pathway: D-glyceraldehyde 3-phosphate and glycerone phosphate from D-glucose
Step 2 of 4: glucose-6-phosphate isomerase (EC 5.3.1.9). Genes: pgi (Hsw_1597, W8EZK2)
  alpha-D-glucose 6-phosphate = beta-D-fructose 6-phosphate [RHEA:11816]
Step 3 of 4: 6-phosphofructokinase (EC 2.7.1.11). Genes: pfkA (Hsw_1675, W8F684)
  beta-D-fructose 6-phosphate + ATP = beta-D-fructose 1,6-bisphosphate + ADP + H(+) [RHEA:16109]
Step 4 of 4: fructose-bisphosphate aldolase (EC 4.1.2.13). Genes: Hsw_0751 (W8F186)
  beta-D-fructose 1,6-bisphosphate = D-glyceraldehyde 3-phosphate + dihydroxyacetone phosphate [RHEA:14729]

Sub-pathway: D-glyceraldehyde 3-phosphate from glycerone phosphate
Step 1 of 1: triose-phosphate isomerase (EC 5.3.1.1). Genes: tpiA (Hsw_0416, W8F0B9)
  D-glyceraldehyde 3-phosphate = dihydroxyacetone phosphate [RHEA:18585]

Sub-pathway: pyruvate from D-glyceraldehyde 3-phosphate
Step 2 of 5: phosphoglycerate kinase (EC 2.7.2.3). Genes: pgk (Hsw_2854, W8EZD8)
  (2R)-3-phosphoglycerate + ATP = (2R)-3-phospho-glyceroyl phosphate + ADP [RHEA:14801]
Step 3 of 5: phosphoglycerate mutase (2,3-diphosphoglycerate-dependent) (EC 5.4.2.11); phosphoglycerate mutase (2,3-diphosphoglycerate-independent) (EC 5.4.2.12). Genes: gpmI (Hsw_0021, W8EZ45)
  (2R)-2-phosphoglycerate = (2R)-3-phosphoglycerate [RHEA:15901]
Step 4 of 5: phosphopyruvate hydratase (EC 4.2.1.11). Genes: eno (Hsw_3574, W8F195)
  (2R)-2-phosphoglycerate = phosphoenolpyruvate + H2O [RHEA:10164]
Step 5 of 5: pyruvate kinase (EC 2.7.1.40). Genes: Hsw_0742 (W8EX33)
  pyruvate + ATP = phosphoenolpyruvate + ADP + H(+) [RHEA:18157]
